MapMan bin: Protein translocation > plasmodesmata intercellular trafficking > regulatory protein (SIEL)
Species: Dioscorea dumetorum
Database: MapMan bin assignment (PLAZA 5.0)
Identifier: 23.6.1
Parent bin: Protein translocation > plasmodesmata intercellular trafficking

Genes assigned to this bin (1):
- DDU059G0114
